# Tbcel
Organism: Rattus norvegicus (translated from human by orthology)
Identifier: A0A8I6AFW9

Regulation collected from pathway and interaction resources:
- Foxp3 regulates transcription of Tbcel [HTRIdb; PMID 20554955]